Siroheme biosynthesis in Bradyrhizobium pachyrhizi

Class: Porphyrin-containing compound metabolism. Proteins placed by automatic annotation (unreviewed entries).

Sub-pathway: sirohydrochlorin from precorrin-2
Step 1 of 1: precorrin-2 dehydrogenase (EC 1.3.1.76). Genes: cobA (GPL21_21315, A0A844SKE1)
  precorrin-2 + NAD(+) = sirohydrochlorin + NADH + 2 H(+) [RHEA:15613]

Not placed at a step:
Other members. Genes: cobA (GPL21_22510, A0A844SVF9)
